MapMan bin: Cell wall organisation > cellulose > cellulose synthase complex (CSC) > microtubule-dependent CSC insertion > regulatory protein (CMU)
Species: Vaccinium macrocarpon
Database: MapMan bin assignment (PLAZA 5.0)
Identifier: 21.1.1.4.3
Parent bin: Cell wall organisation > cellulose > cellulose synthase complex (CSC) > microtubule-dependent CSC insertion

Genes assigned to this bin (4):
vmacro18247, vmacro19379, vmacro13874, vmacro05826
